# Cyanoamino acid metabolism - Pseudomonas alvandae SWRI17
KEGG pathway palv00460
Organism: Pseudomonas alvandae SWRI17 (Prokaryotes > Bacteria > other Gammaproteobacteria > Pseudomonas)
Genes are placed on KEGG's reference pathway by orthology. The organism may not use every step.
Class: Metabolism > Metabolism of other amino acids

Reactions:
* alpha-Aminopropiononitrile => Alanine. alpha-Aminopropiononitrile + 2 H2O <=> Alanine + Ammonia (R03542, EC 3.5.5.1). Catalysed by nitrilase: KSS97_13350.
* gamma-Amino-gamma-cyanobutanoate => Glutamate. gamma-Amino-gamma-cyanobutanoate + 2 H2O <=> Glutamate + Ammonia (R01887, EC 3.5.5.1). Catalysed by nitrilase: KSS97_13350.
* L-Asparagine => L-Aspartate. L-Asparagine + H2O <=> L-Aspartate + Ammonia (R00485, EC 3.5.1.1). Catalysed by L-asparaginase: KSS97_00535, KSS97_05975.
* 3-Cyano-L-alanine => gamma-Glutamyl-beta-cyanoalanine. 3-Cyano-L-alanine + L-Glutamate <=> gamma-Glutamyl-beta-cyanoalanine + H2O (R03970, EC 2.3.2.2). Catalysed by gamma-glutamyltranspeptidase / glutathione hydrolase: ggt (KSS97_18755), ggt (KSS97_24430).
* 3-Aminopropiononitrile => gamma-Glutamyl-beta-aminopropiononitrile. 3-Aminopropiononitrile + L-Glutamate <=> gamma-Glutamyl-beta-aminopropiononitrile + H2O (R03971, EC 2.3.2.2). Catalysed by gamma-glutamyltranspeptidase / glutathione hydrolase: ggt.
* Dhurrin => (S)-4-Hydroxymandelonitrile. Dhurrin + H2O <=> (S)-4-Hydroxymandelonitrile + beta-D-Glucose (R10035, EC 3.2.1.21). Catalysed by beta-glucosidase: bglX (KSS97_22080).
* Glycine <=> L-Serine. 5,10-Methylenetetrahydrofolate + Glycine + H2O <=> Tetrahydrofolate + L-Serine (R00945, EC 2.1.2.1). Catalysed by glycine hydroxymethyltransferase: KSS97_25015, KSS97_26795.
* Glycine => Hydrogen cyanide. Glycine + 2 Acceptor <=> Hydrogen cyanide + CO2 + 2 Reduced acceptor (R05704, EC 1.4.99.5). Catalysed by hydrogen cyanide synthase HcnA: hcnA (KSS97_11955); hydrogen cyanide synthase HcnB: hcnB (KSS97_11960); hydrogen cyanide synthase HcnC: hcnC (KSS97_11965).
* Prunasin => Mandelonitrile. Prunasin + H2O <=> Mandelonitrile + D-Glucose (R02558, EC 3.2.1.21). Catalysed by beta-glucosidase: bglX.
* Amygdalin => Prunasin. Prunasin + D-Glucose <=> Amygdalin + H2O (R02985, EC 3.2.1.21). Catalysed by beta-glucosidase: bglX.
* Lotaustralin => (2R)-2-Hydroxy-2-methylbutanenitrile. Lotaustralin + H2O <=> (2R)-2-Hydroxy-2-methylbutanenitrile + beta-D-Glucose (R10039, EC 3.2.1.21). Catalysed by beta-glucosidase: bglX.
* Linamarin => Acetone cyanohydrin. Linamarin + H2O <=> Acetone cyanohydrin + beta-D-Glucose (R10040, EC 3.2.1.21). Catalysed by beta-glucosidase: bglX.

Compounds on the reference map, across all species:
Ammonia; Glycine; L-Aspartate; L-Serine; L-Phenylalanine; L-Tyrosine; L-Cysteine; L-Asparagine; L-Valine; Glutamate; L-Isoleucine; Formamide; Mandelonitrile; Prunasin; Hydrogen cyanide; Alanine; Linamarin; 3-Cyano-L-alanine; Acetone cyanohydrin; N-Hydroxy-L-tyrosine; (E)-2-Methylpropanal oxime; (S)-4-Hydroxymandelonitrile; (E)-4-Hydroxyphenylacetaldoxime; Dhurrin; 3-Aminopropiononitrile; gamma-Glutamyl-beta-cyanoalanine; alpha-Aminopropiononitrile; gamma-Amino-gamma-cyanobutanoate; gamma-Glutamyl-beta-aminopropiononitrile; Amygdalin; Lotaustralin; N,N-Dihydroxy-L-tyrosine; Phenylacetonitrile; (Z)-Phenylacetaldehyde oxime; (2R)-2-Hydroxy-2-methylbutanenitrile; (E)-2-Methylbutanal oxime; N-Hydroxy-L-phenylalanine; (E)-Phenylacetaldoxime; N,N-Dihydroxy-L-phenylalanine; N-Hydroxy-L-isoleucine; N,N-Dihydroxy-L-isoleucine; (Z)-2-Methylbutanal oxime; N-Hydroxy-L-valine; N,N-Dihydroxy-L-valine; (Z)-2-Methylpropanal oxime

Related pathways:
* Alanine, aspartate and glutamate metabolism; Glycine, serine and threonine metabolism; Cysteine and methionine metabolism; Valine, leucine and isoleucine biosynthesis; Tyrosine metabolism; Phenylalanine metabolism; beta-Alanine metabolism; Selenocompound metabolism; D-Amino acid metabolism; Glutathione metabolism; Nitrogen metabolism
